# Lipoic acid metabolism - Obesumbacterium proteus
KEGG pathway opo00785
Organism: Obesumbacterium proteus (Prokaryotes > Bacteria > Enterobacteria > Obesumbacterium)
The steps and any description are KEGG's general ones. This genome's genes are matched to them by orthology.
Class: Metabolism > Metabolism of cofactors and vitamins

## Pyruvate oxidation, pyruvate => acetyl-CoA (module M00307, complete in this genome)
1) Pyruvate + Thiamin diphosphate => 2-(alpha-Hydroxyethyl)thiamine diphosphate. Pyruvate + Thiamin diphosphate <=> 2-(alpha-Hydroxyethyl)thiamine diphosphate + CO2 (R00014, EC 1.2.4.1). Catalysed by pyruvate dehydrogenase E1 component: aceE (DSM2777_07355).
2) 2-(alpha-Hydroxyethyl)thiamine diphosphate + Enzyme N6-(lipoyl)lysine <=> [Dihydrolipoyllysine-residue acetyltransferase] S-acetyldihydrolipoyllysine + Thiamin diphosphate (R03270, EC 1.2.4.1). Catalysed by pyruvate dehydrogenase E1 component: aceE.
3) [Dihydrolipoyllysine-residue acetyltransferase] S-acetyldihydrolipoyllysine => Acetyl-CoA + Enzyme N6-(dihydrolipoyl)lysine. Acetyl-CoA + Enzyme N6-(dihydrolipoyl)lysine <=> CoA + [Dihydrolipoyllysine-residue acetyltransferase] S-acetyldihydrolipoyllysine (R02569, EC 2.3.1.12). Catalysed by pyruvate dehydrogenase E2 component (dihydrolipoyllysine-residue acetyltransferase): aceF (DSM2777_07360).
  Alternative to steps 1-3: Pyruvate => Acetyl-CoA. Pyruvate + CoA + NAD+ <=> Acetyl-CoA + CO2 + NADH + H+ (R00209, EC 1.2.1.104). Catalysed by pyruvate dehydrogenase E1 component: aceE; dihydrolipoyl dehydrogenase: DSM2777_03455, DSM2777_07365; pyruvate dehydrogenase E2 component (dihydrolipoyllysine-residue acetyltransferase): aceF. Alternatively: 2 Reduced ferredoxin + Acetyl-CoA + CO2 + 2 H+ <=> 2 Oxidized ferredoxin + Pyruvate + CoA (R01196, EC 1.2.7.1). Catalysed by pyruvate-ferredoxin/flavodoxin oxidoreductase: DSM2777_16615. Alternatively: Pyruvate + CoA + Oxidized flavodoxin <=> Acetyl-CoA + CO2 + Reduced flavodoxin (R10866, EC 1.2.8.1). Catalysed by pyruvate-ferredoxin/flavodoxin oxidoreductase: DSM2777_16615.
4) Enzyme N6-(dihydrolipoyl)lysine <=> Enzyme N6-(lipoyl)lysine. Enzyme N6-(dihydrolipoyl)lysine + NAD+ <=> Enzyme N6-(lipoyl)lysine + NADH + H+ (R07618, EC 1.8.1.4). Catalysed by dihydrolipoyl dehydrogenase: DSM2777_03455, DSM2777_07365.

## Lipoic acid biosynthesis, plants and bacteria, octanoyl-ACP => dihydrolipoyl-E2/H (module M00881, complete in this genome)
1) Octanoyl-[acp] => [Lipoyl-carrier protein E2]-N6-octanoyl-L-lysine. Octanoyl-[acp] + Lipoyl-carrier protein E2 <=> [Lipoyl-carrier protein E2]-N6-octanoyl-L-lysine + Acyl-carrier protein (R12427, EC 2.3.1.181). Catalysed by lipoyl(octanoyl) transferase: DSM2777_11605.
2) [Lipoyl-carrier protein E2]-N6-octanoyl-L-lysine => Enzyme N6-(dihydrolipoyl)lysine. [Lipoyl-carrier protein E2]-N6-octanoyl-L-lysine + [Fe-S] cluster scaffold protein carrying a [4Fe-4S]2+ cluster + 2 S-Adenosyl-L-methionine + 2 Reduced [2Fe-2S] ferredoxin + 8 H+ <=> Enzyme N6-(dihydrolipoyl)lysine + [Fe-S] cluster scaffold protein + 2 Hydrogen sulfide + 4 Fe2+ + 2 L-Methionine + 2 5'-Deoxyadenosine + 2 Oxidized [2Fe-2S] ferredoxin (R12423, EC 2.8.1.8). Catalysed by lipoyl synthase: DSM2777_11600.
3) From the substrate of step 1: Octanoyl-[acp] => [Glycine cleavage system H]-N6-octanoyl-L-lysine. Octanoyl-[acp] + Glycine cleavage system H <=> [Glycine cleavage system H]-N6-octanoyl-L-lysine + Acyl-carrier protein (R12428, EC 2.3.1.181). Catalysed by lipoyl(octanoyl) transferase: DSM2777_11605.
4) [Glycine cleavage system H]-N6-octanoyl-L-lysine => Dihydrolipoylprotein. [Glycine cleavage system H]-N6-octanoyl-L-lysine + [Fe-S] cluster scaffold protein carrying a [4Fe-4S]2+ cluster + 2 S-Adenosyl-L-methionine + 2 Reduced [2Fe-2S] ferredoxin + 8 H+ <=> Dihydrolipoylprotein + [Fe-S] cluster scaffold protein + 2 Hydrogen sulfide + 4 Fe2+ + 2 L-Methionine + 2 5'-Deoxyadenosine + 2 Oxidized [2Fe-2S] ferredoxin (R12424, EC 2.8.1.8). Catalysed by lipoyl synthase: DSM2777_11600.

## Glycine cleavage system (module M00621, complete in this genome)
1) Glycine + Lipoylprotein <=> [Protein]-S8-aminomethyldihydrolipoyllysine + CO2 (R03425, EC 1.4.4.2). Catalysed by glycine cleavage system P protein (glycine dehydrogenase): DSM2777_21780.
2) [Protein]-S8-aminomethyldihydrolipoyllysine + Tetrahydrofolate <=> Dihydrolipoylprotein + 5,10-Methylenetetrahydrofolate + Ammonia (R04125, EC 2.1.2.10). Catalysed by glycine cleavage system T protein (aminomethyltransferase): gcvT (DSM2777_21790).
3) Dihydrolipoylprotein <=> Lipoylprotein. Dihydrolipoylprotein + NAD+ <=> Lipoylprotein + NADH + H+ (R03815, EC 1.8.1.4). Catalysed by dihydrolipoyl dehydrogenase: DSM2777_03455, DSM2777_07365.
4) From the substrate of step 2: Glycine + Tetrahydrofolate => Ammonia + 5,10-Methylenetetrahydrofolate. Glycine + Tetrahydrofolate + NAD+ <=> 5,10-Methylenetetrahydrofolate + Ammonia + CO2 + NADH + H+ (R01221, EC 1.4.1.27). Catalysed by glycine cleavage system P protein (glycine dehydrogenase): DSM2777_21780; dihydrolipoyl dehydrogenase: DSM2777_03455, DSM2777_07365; glycine cleavage system T protein (aminomethyltransferase): gcvT; glycine cleavage system H protein: DSM2777_21785.

## Further reactions
  2-Oxoglutarate + Thiamin diphosphate => 3-Carboxy-1-hydroxypropyl-ThPP. 2-Oxoglutarate + Thiamin diphosphate <=> 3-Carboxy-1-hydroxypropyl-ThPP + CO2 (R00621, EC 1.2.4.2). Catalysed by 2-oxoglutarate dehydrogenase E1 component: DSM2777_12140.
  3-Carboxy-1-hydroxypropyl-ThPP + Enzyme N6-(lipoyl)lysine <=> [Dihydrolipoyllysine-residue succinyltransferase] S-succinyldihydrolipoyllysine + Thiamin diphosphate (R03316, EC 1.2.4.2). Catalysed by 2-oxoglutarate dehydrogenase E1 component: DSM2777_12140.
  [Dihydrolipoyllysine-residue succinyltransferase] S-glutaryldihydrolipoyllysine => Enzyme N6-(dihydrolipoyl)lysine + Glutaryl-CoA. Glutaryl-CoA + Enzyme N6-(dihydrolipoyl)lysine <=> CoA + [Dihydrolipoyllysine-residue succinyltransferase] S-glutaryldihydrolipoyllysine (R02571, EC 2.3.1.61). Catalysed by 2-oxoglutarate dehydrogenase E2 component (dihydrolipoamide succinyltransferase): DSM2777_12145.
  [Dihydrolipoyllysine-residue succinyltransferase] S-succinyldihydrolipoyllysine => Succinyl-CoA + Enzyme N6-(dihydrolipoyl)lysine. Succinyl-CoA + Enzyme N6-(dihydrolipoyl)lysine <=> CoA + [Dihydrolipoyllysine-residue succinyltransferase] S-succinyldihydrolipoyllysine (R02570, EC 2.3.1.61). Catalysed by 2-oxoglutarate dehydrogenase E2 component (dihydrolipoamide succinyltransferase): DSM2777_12145.
  (R)-Lipoate => Lipoyl-AMP. ATP + (R)-Lipoate <=> Diphosphate + Lipoyl-AMP (R07770, EC 6.3.1.20). Catalysed by lipoate---protein ligase: lplA (DSM2777_16815).
  Octanoic acid => [Lipoyl-carrier protein E2]-N6-octanoyl-L-lysine. ATP + Octanoic acid + Lipoyl-carrier protein E2 <=> [Lipoyl-carrier protein E2]-N6-octanoyl-L-lysine + AMP + Diphosphate (R12429, EC 6.3.1.20). Catalysed by lipoate---protein ligase: lplA.
  (R)-Lipoate => Lipoylprotein. ATP + (R)-Lipoate + Glycine cleavage system H <=> Lipoylprotein + AMP + Diphosphate (R12433, EC 6.3.1.20). Catalysed by lipoate---protein ligase: lplA.
  Dihydrolipoate => Dihydrolipoyl-AMP. ATP + Dihydrolipoate <=> Dihydrolipoyl-AMP + Diphosphate (R12434). Catalysed by lipoate---protein ligase: lplA.
  (R)-Lipoate => Enzyme N6-(lipoyl)lysine. ATP + (R)-Lipoate + Lipoyl-carrier protein E2 <=> Enzyme N6-(lipoyl)lysine + AMP + Diphosphate (R12449, EC 6.3.1.20). Catalysed by lipoate---protein ligase: lplA.

## Modules complete in this genome
  Glycine cleavage system (M00621)
  Pyruvate oxidation, pyruvate => acetyl-CoA (M00307)
  Lipoic acid biosynthesis, plants and bacteria, octanoyl-ACP => dihydrolipoyl-E2/H (M00881)
